L-arginine biosynthesis in Cupriavidus basilensis

Class: Amino-acid biosynthesis. Proteins placed by automatic annotation (unreviewed entries).

Sub-pathway: N(2)-acetyl-L-ornithine from L-glutamate
Step 1 of 4: amino-acid N-acetyltransferase (EC 2.3.1.1). Genes: argA (RR42_m2641, A0A0C4Y415)
  L-glutamate + acetyl-CoA = N-acetyl-L-glutamate + CoA + H(+) [RHEA:24292]
Step 1 of 4: amino-acid N-acetyltransferase (EC 2.3.1.1); glutamate N-acetyltransferase (EC 2.3.1.35). Genes: argJ (RR42_m3668, A0A0C4YDX3)
  L-glutamate + acetyl-CoA = N-acetyl-L-glutamate + CoA + H(+) [RHEA:24292]
  N(2)-acetyl-L-ornithine + L-glutamate = N-acetyl-L-glutamate + L-ornithine [RHEA:15349]
Step 2 of 4: acetylglutamate kinase (EC 2.7.2.8). Genes: argB (RR42_m0226, A0A0C4YAV5)
  N-acetyl-L-glutamate + ATP = N-acetyl-L-glutamyl 5-phosphate + ADP [RHEA:14629]
Step 3 of 4: N-acetyl-gamma-glutamyl-phosphate reductase (EC 1.2.1.38). Genes: argC (RR42_m0243, A0A0C4Y4D5), argC (RR42_m3387, A0A0C4YD94)
  N-acetyl-L-glutamate 5-semialdehyde + phosphate + NADP(+) = N-acetyl-L-glutamyl 5-phosphate + NADPH + H(+) [RHEA:21588]
Step 4 of 4: acetylornithine transaminase (EC 2.6.1.11). Genes: argD (RR42_m3451, A0A0C4Y5X9)
  N(2)-acetyl-L-ornithine + 2-oxoglutarate = N-acetyl-L-glutamate 5-semialdehyde + L-glutamate [RHEA:18049]

Sub-pathway: carbamoyl phosphate from bicarbonate
Step 1 of 1: carbamoyl-phosphate synthase (glutamine-hydrolyzing) (EC 6.3.5.5). Genes: carA (RR42_m2744, A0A0C4YDE8)
  hydrogencarbonate + L-glutamine + 2 ATP + H2O = carbamoyl phosphate + L-glutamate + 2 ADP + phosphate + 2 H(+) [RHEA:18633]
  L-glutamine + H2O = L-glutamate + NH4(+) [RHEA:15889]
Step 1 of 1: carbamoyl-phosphate synthase (glutamine-hydrolyzing) (EC 6.3.5.5); carbamoyl-phosphate synthase (ammonia) (EC 6.3.4.16). Genes: carB (RR42_m2742, A0A0C4Y486)
  hydrogencarbonate + L-glutamine + 2 ATP + H2O = carbamoyl phosphate + L-glutamate + 2 ADP + phosphate + 2 H(+) [RHEA:18633]
  hydrogencarbonate + NH4(+) + 2 ATP = carbamoyl phosphate + 2 ADP + phosphate + 2 H(+) [RHEA:18029]

Sub-pathway: L-arginine from L-ornithine and carbamoyl phosphate
Step 1 of 3: ornithine carbamoyltransferase (EC 2.1.3.3). Genes: RR42_m3495 (A0A0C4YJI6)
  carbamoyl phosphate + L-ornithine = L-citrulline + phosphate + H(+) [RHEA:19513]
Step 2 of 3: argininosuccinate synthase (EC 6.3.4.5). Genes: argG (RR42_m3494, A0A0C4YDJ9)
  L-citrulline + L-aspartate + ATP = 2-(N(omega)-L-arginino)succinate + AMP + diphosphate + H(+) [RHEA:10932]
Step 3 of 3: argininosuccinate lyase (EC 4.3.2.1). Genes: argH (RR42_m3244, A0A0C4Y5F8)
  2-(N(omega)-L-arginino)succinate = fumarate + L-arginine [RHEA:24020]
